Protein biosynthesis > ribosome biogenesis > large ribosomal subunit (LSU) > LSU processome > pre-60S ribosomal subunit nuclear export > ATP-dependent export factor (MDN1)
Zea mays, MapMan bin assignment (MapMan store resource 537)

Identifier: 17.1.2.2.2.4
Parent bin: Protein biosynthesis > ribosome biogenesis > large ribosomal subunit (LSU) > LSU processome > pre-60S ribosomal subunit nuclear export

Genes assigned to this bin (1):
- LOC103630487 (midasin)
